# Protein modification > phosphorylation > CMGC protein kinase superfamily > CK-II protein kinase heterodimer > regulatory subunit beta

Organism: Lolium perenne
Source: MapMan bin assignment (PLAZA 5.0)

Genes assigned to this bin (2):
- V3.Lp_chr2_0G18632
- V3.Lp_chr2_0G8424

Identifier: 18.4.3.9.2
Parent bin: Protein modification > phosphorylation > CMGC protein kinase superfamily > CK-II protein kinase heterodimer
